DNA replication in Brumicola pallidula DSM 14239 = ACAM 615

Class: Genetic information processing. Proteins placed by automatic annotation (unreviewed entries).

Member: ribonucleoside-diphosphate reductase (EC 1.17.4.1). Genes: nrdA (GPAL_2481, K6ZKC7)
  a 2'-deoxyribonucleoside 5'-diphosphate + [thioredoxin]-disulfide + H2O = a ribonucleoside 5'-diphosphate + [thioredoxin]-dithiol [RHEA:23252]
Other members. Genes: nrdB (GPAL_2482, K6Y9D6)
